L-histidine biosynthesis in Paracoccus jeotgali

Class: Amino-acid biosynthesis. Proteins placed by automatic annotation (unreviewed entries).

Sub-pathway: L-histidine from 5-phospho-alpha-D-ribose 1-diphosphate
Step 1 of 9: ATP phosphoribosyltransferase (EC 2.4.2.17). Genes: CYR75_04925 (A0A2K9MIU4)
  1-(5-phospho-beta-D-ribosyl)-ATP + diphosphate = 5-phospho-alpha-D-ribose 1-diphosphate + ATP [RHEA:18473]
Step 2 of 9: phosphoribosyl-ATP diphosphatase (EC 3.6.1.31). Genes: hisE (CYR75_00980, A0A2K9MDE2)
  1-(5-phospho-beta-D-ribosyl)-ATP + H2O = 1-(5-phospho-beta-D-ribosyl)-5'-AMP + diphosphate + H(+) [RHEA:22828]
Step 3 of 9: phosphoribosyl-AMP cyclohydrolase (EC 3.5.4.19); phosphoribosyl-ATP diphosphatase (EC 3.6.1.31). Genes: hisI (CYR75_07255, A0A2K9MEP1)
  1-(5-phospho-beta-D-ribosyl)-5'-AMP + H2O = 1-(5-phospho-beta-D-ribosyl)-5-[(5-phospho-beta-D-ribosylamino)methylideneamino]imidazole-4-carboxamide [RHEA:20049]
  1-(5-phospho-beta-D-ribosyl)-ATP + H2O = 1-(5-phospho-beta-D-ribosyl)-5'-AMP + diphosphate + H(+) [RHEA:22828]
Step 4 of 9: 1-(5-phosphoribosyl)-5-[(5-phosphoribosylamino)methylideneamino]imidazole-4-carboxamide isomerase (EC 5.3.1.16). Genes: hisA (CYR75_00995, A0A2K9MBN5)
  1-(5-phospho-beta-D-ribosyl)-5-[(5-phospho-beta-D-ribosylamino)methylideneamino]imidazole-4-carboxamide = 5-[(5-phospho-1-deoxy-D-ribulos-1-ylimino)methylamino]-1-(5-phospho-beta-D-ribosyl)imidazole-4-carboxamide [RHEA:15469]
Step 5 of 9: imidazole glycerol-phosphate synthase (EC 4.3.2.10). Genes: hisF (CYR75_00985, A0A2K9MBM5)
  5-[(5-phospho-1-deoxy-D-ribulos-1-ylimino)methylamino]-1-(5-phospho-beta-D-ribosyl)imidazole-4-carboxamide + L-glutamine = D-erythro-1-(imidazol-4-yl)glycerol 3-phosphate + 5-amino-1-(5-phospho-beta-D-ribosyl)imidazole-4-carboxamide + L-glutamate + H(+) [RHEA:24793]
Step 5 of 9: imidazole glycerol-phosphate synthase (EC 4.3.2.10); glutaminase (EC 3.5.1.2). Genes: hisH (CYR75_01005, A0A2K9MBP2)
  5-[(5-phospho-1-deoxy-D-ribulos-1-ylimino)methylamino]-1-(5-phospho-beta-D-ribosyl)imidazole-4-carboxamide + L-glutamine = D-erythro-1-(imidazol-4-yl)glycerol 3-phosphate + 5-amino-1-(5-phospho-beta-D-ribosyl)imidazole-4-carboxamide + L-glutamate + H(+) [RHEA:24793]
  L-glutamine + H2O = L-glutamate + NH4(+) [RHEA:15889]
Step 6 of 9: imidazoleglycerol-phosphate dehydratase (EC 4.2.1.19). Genes: hisB (CYR75_01010, A0A2K9MC24)
  D-erythro-1-(imidazol-4-yl)glycerol 3-phosphate = 3-(imidazol-4-yl)-2-oxopropyl phosphate + H2O [RHEA:11040]
Step 7 of 9: histidinol-phosphate transaminase (EC 2.6.1.9). Genes: hisC (CYR75_03070, A0A2K9MCR8)
  L-histidinol phosphate + 2-oxoglutarate = 3-(imidazol-4-yl)-2-oxopropyl phosphate + L-glutamate [RHEA:23744]
Step 8 of 9: histidinol-phosphatase (EC 3.1.3.15). Genes: hisN (CYR75_04995, A0A2K9MDN7)
  L-histidinol phosphate + H2O = L-histidinol + phosphate [RHEA:14465]
Step 9 of 9: histidinol dehydrogenase (EC 1.1.1.23). Genes: hisD (CYR75_02850, A0A2K9MEE5)
  L-histidinol + 2 NAD(+) + H2O = L-histidine + 2 NADH + 3 H(+) [RHEA:20641]
